Gut microbiome atlas model msp_1016: Exchange and demand reactions
Organism: unclassified Oscillospiraceae (metagenomic species pangenome msp_1016)
115 reactions.

Boundary reactions, boundary, both ways: Cl-; Cu2+; Mg; Ca2+; H2O; H2; Fe2+; fe3; L-Alanine; L-Arginine; L-Asparagine; L-Aspartate; L-Cysteine; L-Glutamate; L-Glutamine; L-Histidine; L-Isoleucine; L-Leucine; L-Lysine; L-Methionine; L-Phenylalanine; L-Threonine; L-Tryptophan; L-Tyrosine; L-Valine; Glycine; L-Proline; Mn2+; Co2+; Folate; H+; Zn2+; L-Serine.
Boundary reactions, boundary, closed by default: Sulfate; NH3; O2; H2S; Amylotriose; BIOT; Cytidine; Cytosine; D-Alanine; Deoxyguanosine; Deoxyinosine; Deoxyuridine; D-Serine; Glycerol; GSH; Guanine; Homocysteine; L-Inositol; Ornithine; PPi; XAN; 5'-Deoxyadenosine; Calomide; Citrate; Cys-Gly; Glycolaldehyde; Maltohexaose; N-Acetyl-D-glucosamine; PM; Putrescine; Sorbitol; Spermidine; Taurine; Thiamin; Oxidized glutathione; Adenine; Nicotinamide; D-Glutamate; Siroheme; Menaquinone 7; 2-Demethylmenaquinone 8; Menaquinone 8; Ubiquinone-8; Nicotinamide ribonucleotide; 1,2-Diacyl-sn-glycerol dioctadecanoyl; Amylose; H2O2; Sulfite.
Boundary reactions, boundary, leaves the system: Biomass; Butyrate; D-Lactate; Formate; CO2; Acetate; Succinate; Acetaldehyde; Choline; Acetoacetate; indol; Isovaleric acid.
Boundary reactions, boundary, enters the system: Phosphate; D-Glucose; Adenosine; AMP; Deoxyadenosine; Deoxycytidine; D-Ribose; Heme; HYXN; Inosine; LACT; Maltose; Niacin; Pyridoxal; Riboflavin; Sucrose; Uracil; Uridine; PAN; D-Fructose; beta D-Galactose; Starch.